FMN biosynthesis in Sporolactobacillus shoreae

Class: Cofactor biosynthesis. Proteins placed by automatic annotation (unreviewed entries).

Sub-pathway: FMN from riboflavin (ATP route)
Step 1 of 1: riboflavin kinase (EC 2.7.1.26); FAD synthase (EC 2.7.7.2). Genes: E4665_01220 (A0A4Z0GUB3)
  riboflavin + ATP = FMN + ADP + H(+) [RHEA:14357]
  FMN + ATP + H(+) = FAD + diphosphate [RHEA:17237]
